Organism: Lactuca sativa
Source: MapMan bin assignment (PLAZA 5.0)

Genes assigned to this bin (2):
- Lsat_1_v5_gn_2_129780
- Lsat_1_v5_gn_2_85421

MapMan bin: Cell wall organisation > hemicellulose > xyloglucan > biosynthesis > galactosyltransferase (XLT2)
Identifier: 21.2.1.1.6
Parent bin: Cell wall organisation > hemicellulose > xyloglucan > biosynthesis
